# Selenocompound metabolism - Dyadobacter fanqingshengii
KEGG pathway dfq00450
Organism: Dyadobacter fanqingshengii (Prokaryotes > Bacteria > Bacteroidota > Dyadobacter)
Genes are placed on KEGG's reference pathway by orthology. The organism may not use every step.
Class: Metabolism > Metabolism of other amino acids

[Reactions]
* L-Selenocysteine => L-Alanine + Hydrogen selenide. L-Selenocysteine + Reduced acceptor <=> Hydrogen selenide + L-Alanine + Acceptor (R03599, EC 4.4.1.16). Catalysed by cysteine desulfurase / selenocysteine lyase: NFI81_26110.
* Hydrogen selenide => Selenophosphoric acid. ATP + Hydrogen selenide + H2O <=> AMP + Selenophosphoric acid + Orthophosphate (R03595, EC 2.7.9.3). Catalysed by selenide, water dikinase: selD (NFI81_07940).
* L-Seryl-tRNA(Sec) + Selenophosphoric acid => L-Selenocysteinyl-tRNA(Sec). L-Seryl-tRNA(Sec) + Selenophosphoric acid <=> L-Selenocysteinyl-tRNA(Sec) + Orthophosphate (R08219, EC 2.9.1.1). Catalysed by L-seryl-tRNA(Ser) seleniumtransferase: NFI81_09470, NFI81_09985.
* Selenate => Adenylyl selenate. ATP + Selenate <=> Diphosphate + Adenylyl selenate (R04929, EC 2.7.7.4). Catalysed by sulfate adenylyltransferase subunit 1: NFI81_25410; sulfate adenylyltransferase subunit 2: cysD (NFI81_25415).
* L-Selenocystathionine => Selenohomocysteine. L-Selenocystathionine + H2O <=> Selenohomocysteine + Ammonia + Pyruvate (R04941, EC 4.4.1.13). Catalysed by cysteine-S-conjugate beta-lyase: NFI81_18555.
* Selenohomocysteine => L-Selenomethionine. Selenohomocysteine + 5-Methyltetrahydropteroyltri-L-glutamate <=> L-Selenomethionine + Tetrahydropteroyltri-L-glutamate (R09365, EC 2.1.1.13, 2.1.1.14). Catalysed by 5-methyltetrahydrofolate--homocysteine methyltransferase: metH (NFI81_24490); 5-methyltetrahydropteroyltriglutamate--homocysteine methyltransferase: metE (NFI81_24430).
* L-Selenomethionine => Selenomethionyl-tRNA(Met). ATP + L-Selenomethionine + tRNA(Met) <=> AMP + Diphosphate + Selenomethionyl-tRNA(Met) (R04773, EC 6.1.1.10). Catalysed by methionyl-tRNA synthetase: metG (NFI81_23755).
* Selenite => Hydrogen selenide. Hydrogen selenide + 3 NADP+ + 3 H2O <=> Selenite + 3 NADPH + 5 H+ (R03596, EC 1.8.1.9). Catalysed by thioredoxin reductase (NADPH): trxB (NFI81_00905), NFI81_06290, NFI81_07245.
* Methylselenic acid => Methaneselenol. 2 NADPH + 2 H+ + Methylselenic acid <=> 2 NADP+ + 2 H2O + Methaneselenol (R09372, EC 1.8.1.9). Catalysed by thioredoxin reductase (NADPH): trxB, NFI81_06290, NFI81_07245.
